A KEGG organism pathway
Organism: Campylobacter fetus subsp. venerealis 84-112 (Prokaryotes > Bacteria > Campylobacterota > Campylobacter)
The steps and any description are KEGG's general ones. This genome's genes are matched to them by orthology.

Reaction sequence 1 (genes listed for only part of it):
1) Tetrahydrofolate <=> 5,10-Methylenetetrahydrofolate. 5,10-Methylenetetrahydrofolate + Glycine + H2O <=> Tetrahydrofolate + L-Serine (R00945, EC 2.1.2.1). Catalysed by glycine hydroxymethyltransferase: CSG_8520.
2) 5,10-Methylenetetrahydrofolate <=> 5,10-Methenyltetrahydrofolate. 5,10-Methylenetetrahydrofolate + NADP+ <=> 5,10-Methenyltetrahydrofolate + NADPH (R01220, EC 1.5.1.5). Catalysed by methylenetetrahydrofolate dehydrogenase (NADP+) / methenyltetrahydrofolate cyclohydrolase: CSG_8190.
3) 5,10-Methenyltetrahydrofolate <=> 10-Formyltetrahydrofolate. 5,10-Methenyltetrahydrofolate + H2O <=> 10-Formyltetrahydrofolate + H+ (R01655, EC 3.5.4.9). Catalysed by methylenetetrahydrofolate dehydrogenase (NADP+) / methenyltetrahydrofolate cyclohydrolase: CSG_8190.
4) 10-Formyltetrahydrofolate <=> Tetrahydrofolate. Reaction R00943. No gene is listed for this step.

Further reactions:
5,10-Methylenetetrahydrofolate <=> Tetrahydrofolate. 5,10-Methylenetetrahydrofolate + dUMP + NADPH + H+ <=> Tetrahydrofolate + dTMP + NADP+ (R06613, EC 2.1.1.148). Catalysed by thymidylate synthase (FAD): CSG_19680.
Folinic acid => 5,10-Methenyltetrahydrofolate. ATP + Folinic acid + H+ <=> ADP + Orthophosphate + 5,10-Methenyltetrahydrofolate (R02301, EC 6.3.3.2). Catalysed by 5-formyltetrahydrofolate cyclo-ligase: CSG_6280.
5,10-Methenyltetrahydrofolate => Tetrahydrofolate. 5'-Phosphoribosylglycinamide + 5,10-Methenyltetrahydrofolate + H2O <=> 5'-Phosphoribosyl-N-formylglycinamide + Tetrahydrofolate (R04326, EC 2.1.2.2). Catalysed by phosphoribosylglycinamide formyltransferase 1: CSG_18160.
10-Formyltetrahydrofolate => Tetrahydrofolate. 10-Formyltetrahydrofolate + H2O <=> Formate + Tetrahydrofolate (R00944, EC 3.5.1.10). Catalysed by formyltetrahydrofolate deformylase: CSG_11680.
10-Formyltetrahydrofolate => Tetrahydrofolate. L-Methionyl-tRNA + 10-Formyltetrahydrofolate <=> Tetrahydrofolate + N-Formylmethionyl-tRNA (R03940, EC 2.1.2.9). Catalysed by methionyl-tRNA formyltransferase: CSG_17370, CSG_16690.
10-Formyltetrahydrofolate <=> Tetrahydrofolate. 10-Formyltetrahydrofolate + 5'-Phosphoribosylglycinamide <=> Tetrahydrofolate + 5'-Phosphoribosyl-N-formylglycinamide (R04325, EC 2.1.2.2). Catalysed by phosphoribosylglycinamide formyltransferase 1: CSG_18160.
10-Formyltetrahydrofolate <=> Tetrahydrofolate. 10-Formyltetrahydrofolate + 1-(5'-Phosphoribosyl)-5-amino-4-imidazolecarboxamide <=> Tetrahydrofolate + 1-(5'-Phosphoribosyl)-5-formamido-4-imidazolecarboxamide (R04560, EC 2.1.2.3). Catalysed by phosphoribosylaminoimidazolecarboxamide formyltransferase / IMP cyclohydrolase: CSG_2040.

Compounds on the reference map, across all species:
ATP; S-Adenosyl-L-methionine; S-Adenosyl-L-homocysteine; Glycine; L-Serine; L-Methionine; L-Cysteine; Tetrahydrofolate; Choline; 5,10-Methylenetetrahydrofolate; L-Homocysteine; Adenosine; Sarcosine; 10-Formyltetrahydrofolate; dTMP; dUMP; Dihydrofolate; 5-Methyltetrahydrofolate; 5,10-Methenyltetrahydrofolate; Folate; Betaine aldehyde; 5-Formiminotetrahydrofolate; Betaine; N,N-Dimethylglycine; L-Cystathionine; Folinic acid

Name of this pathway: One carbon pool by folate - Campylobacter fetus subsp. venerealis 84-112
KEGG pathway cfz00670
Class: Metabolism > Metabolism of cofactors and vitamins

Related pathways:
Glycine, serine and threonine metabolism; Cysteine and methionine metabolism; Folate biosynthesis
